Pathway: beta-Lactam resistance - Flavobacterium johnsoniae UW101
KEGG pathway fjo01501
Organism: Flavobacterium johnsoniae UW101 (Prokaryotes > Bacteria > Bacteroidota > Flavobacterium)
Derived from the reference map by orthology, which does not show that the pathway is active here.
Class: Human Diseases > Drug resistance: antimicrobial

The beta-lactam antibiotics are the most widely used group of antibiotics, which exert their effect by interfering with the structural crosslinking of peptidoglycans in bacterial cell walls. Over the past decades, a rapid increase in the number of beta-lactam-resistant clinical isolates is observed. Bacterial resistance to beta-lactam antibiotics can be achieved by any of the following strategies: producing inactivating enzymes called beta-lactamases, altering the beta-lactam targets of penicillin-binding proteins (PBPs), reducing transport of beta-lactams into the periplasmic space via changes in porins, and using the mechanisms for exclusion of beta-lactams by way of efflux pumps. Resistance may result from intrinsic properties of organisms, through gene mutations, and through plasmid- and transposon-specified genes.

## Interactions and regulation (reference wiring, genes placed by orthology)
Key: -> activation, -| inhibition, => induced expression, =| repressed expression, --- binding, -+- dissociation, ..> indirect effect, -/- lost interaction, ... state change.
Candidate beta-glycosidase -| Fjoh_1362 [blaI] group (Fjoh_1362 [blaI], Fjoh_2770 [blaI], Fjoh_2772 [blaI], Fjoh_3211 [blaI]) (indirect effect)
Fjoh_3485 [bla2] -| beta-Lactam antibiotics
beta-Lactam antibiotics -| Fjoh_0889 [mrcA]; Fjoh_1455 [mrdA]; Fjoh_1805 [ftsI]; the complex of Fjoh_0907 [acrB] group (Fjoh_0907 [acrB], Fjoh_1268 [acrB], Fjoh_2940 [acrB], Fjoh_3227 [acrB], Fjoh_3239 [acrB], Fjoh_4131 [acrB], Fjoh_4285 [acrB], Fjoh_4300 [acrB], Fjoh_4408 [acrB], Fjoh_4862 [acrB]) + Fjoh_0906 [acrA] group (Fjoh_0906 [acrA], Fjoh_1267 [acrA], Fjoh_2939 [acrA], Fjoh_3228 [acrA], Fjoh_3238 [acrA], Fjoh_4132 [acrA], Fjoh_4286 [acrA], Fjoh_4299 [acrA], Fjoh_4407 [acrA], Fjoh_4863 [acrA]) + Fjoh_1266 [tolC] group (Fjoh_1266 [tolC], Fjoh_1353 [tolC], Fjoh_1671 [tolC], Fjoh_2941 [tolC], Fjoh_4284 [tolC], Fjoh_4902 [tolC], Fjoh_0908 [oprM], Fjoh_3226 [oprM], Fjoh_3240 [oprM], Fjoh_4130 [oprM], Fjoh_4301 [oprM], Fjoh_4409 [oprM], Fjoh_4861 [oprM])
beta-Lactam antibiotics -> Fjoh_2121 [ampG] (indirect effect)
beta-Lactam antibiotics -> Fjoh_1363 [blaR1] group (Fjoh_1363 [blaR1], Fjoh_2769 [blaR1], Fjoh_2771 [blaR1], Fjoh_3210 [blaR1])
Fjoh_1363 [blaR1] group -| Fjoh_1362 [blaI] group
Fjoh_2121 [ampG] -> Candidate beta-glycosidase (indirect effect)

## Genes
Fjoh_2121: major facilitator superfamily MFS_1 [K08218]
Candidate beta-glycosidase (Fjoh_2118): Glycoside hydrolase family 3 [K01207; EC 3.2.1.52]
Fjoh_1363: peptidase family M56, BlaR1 [K02172]
Fjoh_2769: peptidase family M56, BlaR1 [K02172]
Fjoh_2771: peptidase family M56, BlaR1 [K02172]
Fjoh_3210: peptidase M56, BlaR1 [K02172]
Fjoh_1362: transcriptional repressor, CopY family [K02171]
Fjoh_2770: transcriptional repressor, CopY family [K02171]
Fjoh_2772: transcriptional repressor, CopY family [K02171]
Fjoh_3211: transcriptional repressor, CopY family [K02171]
Fjoh_0906: efflux transporter, RND family, MFP subunit [K03585]
Fjoh_1267: efflux transporter, RND family, MFP subunit [K03585]
Fjoh_2939: efflux transporter, RND family, MFP subunit [K03585]
Fjoh_3228: efflux transporter, RND family, MFP subunit [K03585]
Fjoh_3238: efflux transporter, RND family, MFP subunit [K03585]
Fjoh_4132: efflux transporter, RND family, MFP subunit [K03585]
Fjoh_4286: efflux transporter, RND family, MFP subunit [K03585]
Fjoh_4299: efflux transporter, RND family, MFP subunit [K03585]
Fjoh_4407: efflux transporter, RND family, MFP subunit [K03585]
Fjoh_4863: efflux transporter, RND family, MFP subunit [K03585]
Fjoh_0907: transporter, hydrophobe/amphiphile efflux-1 (HAE1) family [K18138]
Fjoh_1268: acriflavin resistance protein [K18138]
Fjoh_2940: acriflavin resistance protein [K18138]
Fjoh_3227: transporter, hydrophobe/amphiphile efflux-1 (HAE1) family [K18138]
Fjoh_3239: transporter, hydrophobe/amphiphile efflux-1 (HAE1) family [K18138]
Fjoh_4131: transporter, hydrophobe/amphiphile efflux-1 (HAE1) family [K18138]
Fjoh_4285: acriflavin resistance protein [K18138]
Fjoh_4300: transporter, hydrophobe/amphiphile efflux-1 (HAE1) family [K18138]
Fjoh_4408: transporter, hydrophobe/amphiphile efflux-1 (HAE1) family [K18138]
Fjoh_4862: transporter, hydrophobe/amphiphile efflux-1 (HAE1) family [K18138]
Fjoh_0908: RND efflux system, outer membrane lipoprotein, NodT family [K18139]
Fjoh_3226: RND efflux system, outer membrane lipoprotein, NodT family [K18139]
Fjoh_3240: RND efflux system, outer membrane lipoprotein, NodT family [K18139]
Fjoh_4130: RND efflux system, outer membrane lipoprotein, NodT family [K18139]
Fjoh_4301: RND efflux system, outer membrane lipoprotein, NodT family [K18139]
Fjoh_4409: RND efflux system, outer membrane lipoprotein, NodT family [K18139]
Fjoh_4861: RND efflux system, outer membrane lipoprotein, NodT family [K18139]
Fjoh_1266: outer membrane efflux protein [K12340]
Fjoh_1353: outer membrane efflux protein [K12340]
Fjoh_1671: outer membrane efflux protein [K12340]
Fjoh_2941: outer membrane efflux protein [K12340]
Fjoh_4284: Outer membrane protein-like protein [K12340]
Fjoh_4902: outer membrane efflux protein [K12340]
Fjoh_0889: Candidate bifunctional family GT51 beta-glycosyltransferase/PBP transpeptidase (candidate murein polymerase); Glycosyltransferase family 51 [K05366; EC 2.4.99.28, 3.4.16.4]
Fjoh_1455: peptidoglycan glycosyltransferase [K05515; EC 3.4.16.4]
Fjoh_1805: Peptidoglycan glycosyltransferase [K03587; EC 3.4.16.4]
Fjoh_3485: Beta-lactamase [K17837; EC 3.5.2.6]

## Related pathways
Peptidoglycan biosynthesis
